Pyruvate fermentation in Vibrio hepatarius

Class: Fermentation. Proteins placed by automatic annotation (unreviewed entries).

Sub-pathway: formate from pyruvate
Step 1 of 1: formate C-acetyltransferase (EC 2.3.1.54). Genes: AKJ31_06930 (A0A0M0I1L5)
  formate + acetyl-CoA = pyruvate + CoA [RHEA:11844]
